Solute transport > primary active transport > P-type ATPase superfamily > P2 family > P2A-type calcium cation-transporting ATPase (ECA)
Cucumis sativus L., MapMan bin assignment (PLAZA 5.0)

Identifier: 24.1.2.2.1
Parent bin: Solute transport > primary active transport > P-type ATPase superfamily > P2 family

Genes assigned to this bin (2):
- CsaV3_1G033820
- CsaV3_2G026010
